Pathway: Fatty acid degradation - Thermus parvatiensis
KEGG pathway tpar00071
Organism: Thermus parvatiensis (Prokaryotes > Bacteria > Deinococcota > Thermus)
Genes are placed on KEGG's reference pathway by orthology. The organism may not use every step.
Class: Metabolism > Lipid metabolism

## beta-Oxidation (module M00087, partly present)
1. Palmitoyl-CoA => trans-Hexadec-2-enoyl-CoA. Palmitoyl-CoA + FAD <=> trans-Hexadec-2-enoyl-CoA + FADH2 (R01279, EC 1.3.8.7). Catalysed by acyl-CoA dehydrogenase: AV541_05045.
2. trans-Hexadec-2-enoyl-CoA <=> (S)-3-Hydroxyhexadecanoyl-CoA. Reaction R04738. No gene is listed for this step.
3. (S)-3-Hydroxyhexadecanoyl-CoA <=> 3-Oxopalmitoyl-CoA. (S)-3-Hydroxyhexadecanoyl-CoA + NAD+ <=> 3-Oxopalmitoyl-CoA + NADH + H+ (R04737, EC 1.1.1.35). Catalysed by 3-hydroxyacyl-CoA dehydrogenase: AV541_06285.
4. 3-Oxopalmitoyl-CoA <=> Tetradecanoyl-CoA + Acetyl-CoA. Tetradecanoyl-CoA + Acetyl-CoA <=> CoA + 3-Oxopalmitoyl-CoA (R03991, EC 2.3.1.16). Catalysed by acetyl-CoA acyltransferase: AV541_06280.
5. Tetradecanoyl-CoA => trans-Tetradec-2-enoyl-CoA. Tetradecanoyl-CoA + FAD <=> trans-Tetradec-2-enoyl-CoA + FADH2 (R03990, EC 1.3.8.7). Catalysed by acyl-CoA dehydrogenase: AV541_05045.
6. trans-Tetradec-2-enoyl-CoA <=> (S)-3-Hydroxytetradecanoyl-CoA. Reaction R04740. No gene is listed for this step.
7. (S)-3-Hydroxytetradecanoyl-CoA <=> 3-Oxotetradecanoyl-CoA. (S)-3-Hydroxytetradecanoyl-CoA + NAD+ <=> 3-Oxotetradecanoyl-CoA + NADH (R04739, EC 1.1.1.35). Catalysed by 3-hydroxyacyl-CoA dehydrogenase: AV541_06285.
8. 3-Oxotetradecanoyl-CoA <=> Lauroyl-CoA + Acetyl-CoA. Lauroyl-CoA + Acetyl-CoA <=> CoA + 3-Oxotetradecanoyl-CoA (R03858, EC 2.3.1.16). Catalysed by acetyl-CoA acyltransferase: AV541_06280.
9. Lauroyl-CoA => 2-trans-Dodecenoyl-CoA. Lauroyl-CoA + FAD <=> 2-trans-Dodecenoyl-CoA + FADH2 (R03857, EC 1.3.8.7). Catalysed by acyl-CoA dehydrogenase: AV541_05045.
10. 2-trans-Dodecenoyl-CoA <=> (S)-3-Hydroxydodecanoyl-CoA. Reaction R04170. No gene is listed for this step.
11. (S)-3-Hydroxydodecanoyl-CoA <=> 3-Oxododecanoyl-CoA. (S)-3-Hydroxydodecanoyl-CoA + NAD+ <=> 3-Oxododecanoyl-CoA + NADH + H+ (R04741, EC 1.1.1.35). Catalysed by 3-hydroxyacyl-CoA dehydrogenase: AV541_06285.
12. 3-Oxododecanoyl-CoA <=> Decanoyl-CoA + Acetyl-CoA. Decanoyl-CoA + Acetyl-CoA <=> CoA + 3-Oxododecanoyl-CoA (R04742, EC 2.3.1.16). Catalysed by acetyl-CoA acyltransferase: AV541_06280.
13. Decanoyl-CoA => trans-Dec-2-enoyl-CoA. Decanoyl-CoA + FAD <=> trans-Dec-2-enoyl-CoA + FADH2 (R04754, EC 1.3.8.7). Catalysed by acyl-CoA dehydrogenase: AV541_05045.
14. trans-Dec-2-enoyl-CoA <=> (S)-Hydroxydecanoyl-CoA. Reaction R04744. No gene is listed for this step.
15. (S)-Hydroxydecanoyl-CoA <=> 3-Oxodecanoyl-CoA. (S)-Hydroxydecanoyl-CoA + NAD+ <=> 3-Oxodecanoyl-CoA + NADH + H+ (R04743, EC 1.1.1.35). Catalysed by 3-hydroxyacyl-CoA dehydrogenase: AV541_06285.
16. 3-Oxodecanoyl-CoA <=> Octanoyl-CoA + Acetyl-CoA. Octanoyl-CoA + Acetyl-CoA <=> CoA + 3-Oxodecanoyl-CoA (R03778, EC 2.3.1.16). Catalysed by acetyl-CoA acyltransferase: AV541_06280.
17. Octanoyl-CoA => trans-Oct-2-enoyl-CoA. Octanoyl-CoA + FAD <=> trans-Oct-2-enoyl-CoA + FADH2 (R03777, EC 1.3.8.7). Catalysed by acyl-CoA dehydrogenase: AV541_05045.
18. trans-Oct-2-enoyl-CoA <=> (S)-3-Hydroxyoctanoyl-CoA. Reaction R04746. No gene is listed for this step.
19. (S)-3-Hydroxyoctanoyl-CoA <=> 3-Oxooctanoyl-CoA. (S)-3-Hydroxyoctanoyl-CoA + NAD+ <=> 3-Oxooctanoyl-CoA + NADH + H+ (R04745, EC 1.1.1.35). Catalysed by 3-hydroxyacyl-CoA dehydrogenase: AV541_06285.
20. 3-Oxooctanoyl-CoA <=> Hexanoyl-CoA + Acetyl-CoA. Hexanoyl-CoA + Acetyl-CoA <=> CoA + 3-Oxooctanoyl-CoA (R04747, EC 2.3.1.16). Catalysed by acetyl-CoA acyltransferase: AV541_06280.
21. Hexanoyl-CoA => trans-Hex-2-enoyl-CoA. Hexanoyl-CoA + FAD <=> trans-Hex-2-enoyl-CoA + FADH2 (R04751, EC 1.3.8.7). Catalysed by acyl-CoA dehydrogenase: AV541_05045.
22. trans-Hex-2-enoyl-CoA <=> (S)-Hydroxyhexanoyl-CoA. Reaction R04749. No gene is listed for this step.
23. (S)-Hydroxyhexanoyl-CoA <=> 3-Oxohexanoyl-CoA. (S)-Hydroxyhexanoyl-CoA + NAD+ <=> 3-Oxohexanoyl-CoA + NADH + H+ (R04748, EC 1.1.1.35). Catalysed by 3-hydroxyacyl-CoA dehydrogenase: AV541_06285.
24. 3-Oxohexanoyl-CoA <=> Butanoyl-CoA + Acetyl-CoA. Acetyl-CoA + Butanoyl-CoA <=> CoA + 3-Oxohexanoyl-CoA (R01177, EC 2.3.1.16). Catalysed by acetyl-CoA acyltransferase: AV541_06280.
25. Butanoyl-CoA => Crotonoyl-CoA. Butanoyl-CoA + FAD <=> FADH2 + Crotonoyl-CoA (R01175, EC 1.3.8.7). Catalysed by acyl-CoA dehydrogenase: AV541_05045.
26. Crotonoyl-CoA <=> (S)-3-Hydroxybutanoyl-CoA. Reaction R03026. No gene is listed for this step.
27. (S)-3-Hydroxybutanoyl-CoA <=> Acetoacetyl-CoA. (S)-3-Hydroxybutanoyl-CoA + NAD+ <=> Acetoacetyl-CoA + NADH + H+ (R01975, EC 1.1.1.35). Catalysed by 3-hydroxyacyl-CoA dehydrogenase: AV541_06285.
28. Acetoacetyl-CoA <=> Acetyl-CoA. 2 Acetyl-CoA <=> CoA + Acetoacetyl-CoA (R00238, EC 2.3.1.16). Catalysed by acetyl-CoA acyltransferase: AV541_06280.

## Further reactions
  Hexadecanoic acid <=> Palmitoyl-CoA. ATP + Hexadecanoic acid + CoA <=> AMP + Palmitoyl-CoA + Diphosphate (R01280, EC 6.2.1.3). Catalysed by long-chain-fatty-acid---CoA ligase: AV541_03640.

## Modules complete in this genome
  beta-Oxidation, acyl-CoA synthesis (M00086)
